Co-factor and vitamine metabolism > pantothenate > phosphopantothenoylcysteine synthetase (PPCS)
Chlamydomonas reinhardtii, MapMan bin assignment (MapMan 3, JGI v5.5)

Identifier: 18.4.6
Parent bin: Co-factor and vitamine metabolism > pantothenate

Genes assigned to this bin (1):
- CHLRE_01g048050v5 (uncharacterized protein)
